Gut microbiome atlas model msp_0296: Selenocompound metabolism
Organism: unclassified Roseburia (metagenomic species pangenome msp_0296)
6 reactions.
The model file names no subsystems; reactions are grouped by the subsystem or pathway that their identifiers have in BiGG, VMH, KEGG or MetaCyc, so a group may be only a fragment of its pathway.

1. Selenomethionine methanethiol-lyase (deaminating) (rxn03263), EC 4.4.1.11
   H2O + Selenomethionine <-> NH3 + 2-Oxobutyrate + Methaneselenol  (cytosol)

2. ATP:sulfate adenylyltransferase (rxn03373), EC 2.7.7.4
   ATP + Selenate <-> PPi + Adenylylselenate  (cytosol)

3. O-Succinyl-L-homoserine succinate-lyase (adding cysteine) (rxn03383), EC 2.5.1.48
   Selenocysteine + O-Succinylhomoserine <-> Succinate + H+ + Selenocystathionine  (cytosol)

4. Selenocystathionine L-homocysteine-lyase (deaminating) (rxn03379), EC 4.4.1.8
   H2O + Selenocystathionine -> NH3 + Pyruvate + Selenohomocysteine  (cytosol)

5. O-Phosphorylhomoserine succinate-lyase (adding cysteine) (rxn06820), EC 2.5.1.48
   Selenocysteine + O-Phosphorylhomoserine <-> Phosphate + H+ + Selenocystathionine  (cytosol)

6. Hydrogen selenide:NADP+ oxidoreductase (rxn11571), EC 1.8.1.-
   3 NADPH + 3 H+ + Selenite -> 3 H2O + 3 NADP + Selenide  (cytosol)